# Aminoacyl-tRNA biosynthesis - Kwoniella pini
KEGG pathway kpin00970
Organism: Kwoniella pini (Eukaryotes > Fungi > Basidiomycetes > Tremellomycetes)
The steps and any description are KEGG's general ones. This genome's genes are matched to them by orthology.
Class: Genetic Information Processing > Translation

## Reactions
* L-Tyrosine => L-Tyrosyl-tRNA(Tyr). ATP + L-Tyrosine + tRNA(Tyr) <=> AMP + Diphosphate + L-Tyrosyl-tRNA(Tyr) (R02918, EC 6.1.1.1). Catalysed by tyrosyl-tRNA synthetase: I206_102155 (30175120).
* L-Alanine => L-Alanyl-tRNA. ATP + L-Alanine + tRNA(Ala) <=> AMP + Diphosphate + L-Alanyl-tRNA (R03038, EC 6.1.1.7). Catalysed by alanyl-tRNA synthetase: I206_101167 (30168528), I206_107099 (30173726).
* L-Arginine => L-Arginyl-tRNA(Arg). ATP + L-Arginine + tRNA(Arg) <=> AMP + Diphosphate + L-Arginyl-tRNA(Arg) (R03646, EC 6.1.1.19). Catalysed by arginyl-tRNA synthetase: I206_105269 (30172191).
* L-Asparagine => L-Asparaginyl-tRNA(Asn). ATP + L-Asparagine + tRNA(Asn) <=> AMP + Diphosphate + L-Asparaginyl-tRNA(Asn) (R03648, EC 6.1.1.22). Catalysed by asparaginyl-tRNA synthetase: I206_104782 (30170690), I206_107456 (30174154).
* L-Asparaginyl-tRNA(Asn) => L-Aspartyl-tRNA(Asn). L-Asparaginyl-tRNA(Asn) + L-Glutamate + Orthophosphate + ADP <=> L-Aspartyl-tRNA(Asn) + L-Glutamine + ATP + H2O (R04212, EC 6.3.5.6). Catalysed by aspartyl-tRNA(Asn)/glutamyl-tRNA(Gln) amidotransferase subunit A: I206_101466 (30174931); aspartyl-tRNA(Asn)/glutamyl-tRNA(Gln) amidotransferase subunit B: I206_105257 (30172203).
* L-Cysteine => L-Cysteinyl-tRNA(Cys). ATP + L-Cysteine + tRNA(Cys) <=> AMP + Diphosphate + L-Cysteinyl-tRNA(Cys) (R03650, EC 6.1.1.16). Catalysed by cysteinyl-tRNA synthetase: I206_103573 (30169792).
* L-Glutamine => Glutaminyl-tRNA. ATP + L-Glutamine + tRNA(Gln) <=> AMP + Diphosphate + Glutaminyl-tRNA (R03652, EC 6.1.1.18). Catalysed by glutaminyl-tRNA synthetase: I206_104323 (30172468).
* Glutaminyl-tRNA => L-Glutamyl-tRNA(Gln). Glutaminyl-tRNA + L-Glutamate + Orthophosphate + ADP <=> L-Glutamyl-tRNA(Gln) + L-Glutamine + ATP + H2O (R03905, EC 6.3.5.7). Catalysed by aspartyl-tRNA(Asn)/glutamyl-tRNA(Gln) amidotransferase subunit A: I206_101466; aspartyl-tRNA(Asn)/glutamyl-tRNA(Gln) amidotransferase subunit B: I206_105257.
* Glycine => Glycyl-tRNA(Gly). ATP + Glycine + tRNA(Gly) <=> AMP + Diphosphate + Glycyl-tRNA(Gly) (R03654, EC 6.1.1.14). Catalysed by glycyl-tRNA synthetase: I206_106824 (30174000).
* L-Histidine => L-Histidyl-tRNA(His). ATP + L-Histidine + tRNA(His) <=> AMP + Diphosphate + L-Histidyl-tRNA(His) (R03655, EC 6.1.1.21). Catalysed by histidyl-tRNA synthetase: I206_102537 (30171257).
* L-Isoleucine => L-Isoleucyl-tRNA(Ile). ATP + L-Isoleucine + tRNA(Ile) <=> AMP + Diphosphate + L-Isoleucyl-tRNA(Ile) (R03656, EC 6.1.1.5). Catalysed by isoleucyl-tRNA synthetase: I206_104932 (30170842), I206_104184 (30172610).
* L-Leucine => L-Leucyl-tRNA. ATP + L-Leucine + tRNA(Leu) <=> AMP + Diphosphate + L-Leucyl-tRNA (R03657, EC 6.1.1.4). Catalysed by leucyl-tRNA synthetase: I206_100079 (30176263).
* L-Lysine => L-Lysyl-tRNA. ATP + L-Lysine + tRNA(Lys) <=> AMP + Diphosphate + L-Lysyl-tRNA (R03658, EC 6.1.1.6). Catalysed by lysyl-tRNA synthetase, class II: I206_105878 (30173067).
* L-Methionine => L-Methionyl-tRNA. ATP + L-Methionine + tRNA(Met) <=> AMP + Diphosphate + L-Methionyl-tRNA (R03659, EC 6.1.1.10). Catalysed by methionyl-tRNA synthetase: I206_104876 (30170785), I206_104364 (30172426).
* L-Methionyl-tRNA + 10-Formyltetrahydrofolate <=> Tetrahydrofolate + N-Formylmethionyl-tRNA (R03940, EC 2.1.2.9). Catalysed by methionyl-tRNA formyltransferase: I206_105562 (30171904).
* L-Phenylalanine => L-Phenylalanyl-tRNA(Phe). ATP + L-Phenylalanine + tRNA(Phe) <=> AMP + Diphosphate + L-Phenylalanyl-tRNA(Phe) (R03660, EC 6.1.1.20). Catalysed by phenylalanyl-tRNA synthetase alpha chain: I206_102516 (30171236), I206_102103 (30175173); phenylalanyl-tRNA synthetase beta chain: I206_102368 (30171084).
* L-Proline => L-Prolyl-tRNA(Pro). ATP + L-Proline + tRNA(Pro) <=> AMP + Diphosphate + L-Prolyl-tRNA(Pro) (R03661, EC 6.1.1.15). Catalysed by prolyl-tRNA synthetase: I206_103067 (30170298).
* L-Serine => L-Seryl-tRNA(Ser). ATP + L-Serine + tRNA(Ser) <=> AMP + Diphosphate + L-Seryl-tRNA(Ser) (R03662, EC 6.1.1.11). Catalysed by seryl-tRNA synthetase: I206_103693 (30169676), I206_101533 (30174864).
* L-Threonine => L-Threonyl-tRNA(Thr). ATP + L-Threonine + tRNA(Thr) <=> AMP + Diphosphate + L-Threonyl-tRNA(Thr) (R03663, EC 6.1.1.3). Catalysed by threonyl-tRNA synthetase: I206_103647 (30169719).
* L-Tryptophan => L-Tryptophanyl-tRNA(Trp). ATP + L-Tryptophan + tRNA(Trp) <=> AMP + Diphosphate + L-Tryptophanyl-tRNA(Trp) (R03664, EC 6.1.1.2). Catalysed by tryptophanyl-tRNA synthetase: I206_101823 (30175456).
* L-Valine => L-Valyl-tRNA(Val). ATP + L-Valine + tRNA(Val) <=> AMP + Diphosphate + L-Valyl-tRNA(Val) (R03665, EC 6.1.1.9). Catalysed by valyl-tRNA synthetase: I206_103491 (30169874).
* L-Aspartate => L-Aspartyl-tRNA(Asp). tRNA(Asp) + L-Aspartate + ATP <=> L-Aspartyl-tRNA(Asp) + Diphosphate + AMP (R05577, EC 6.1.1.12). Catalysed by aspartyl-tRNA synthetase: I206_100987 (30168708); aspartyl-tRNA synthetase: I206_104586 (30170489).
* L-Glutamate => L-Glutamyl-tRNA(Glu). tRNA(Glu) + L-Glutamate + ATP <=> L-Glutamyl-tRNA(Glu) + Diphosphate + AMP (R05578, EC 6.1.1.17). Catalysed by glutamyl-tRNA synthetase: I206_100557 (30169137), I206_106941 (30173885).
* L-Serine => L-Seryl-tRNA(Sec). ATP + L-Serine + tRNA(Sec) <=> AMP + Diphosphate + L-Seryl-tRNA(Sec) (R08218, EC 6.1.1.11). Catalysed by seryl-tRNA synthetase: I206_103693, I206_101533.

## Other genes on the map
* I206_101442 (30174956): (RefSeq) tRNA-Asn [K14220]
* I206_102600 (30171323): (RefSeq) tRNA-Glu [K14224]
* I206_100617 (30169077): (RefSeq) tRNA-Gly [K14225]
* I206_103192 (30170173): (RefSeq) pseudogene [K14228]
* I206_104360 (30172430): (RefSeq) tRNA-OTHER [K14228]
* I206_102400 (30171116): (RefSeq) tRNA-Lys [K14229]
* I206_105299 (30172161): (RefSeq) pseudogene [K14230]
* I206_102499 (30171219): (RefSeq) tRNA-Pro [K14232]
* I206_105704 (30171762): (RefSeq) tRNA-Pro [K14232]
* I206_105243 (30172217): (RefSeq) pseudogene [K14233]
* I206_106000 (30173192): (RefSeq) pseudogene [K14233]
* I206_103395 (30169970): (RefSeq) pseudogene [K14234]
* I206_106165 (30173359): (RefSeq) pseudogene [K14234]
* I206_106171 (30173365): (RefSeq) pseudogene [K14234]
* I206_104731 (30170638): (RefSeq) pseudogene [K14236]
* I206_107409 (30174104): (RefSeq) pseudogene [K14236]
* I206_100291 (30169403): (RefSeq) tRNA-Val [K14237]
* I206_101729 (30174673): (RefSeq) pseudogene [K14237]
